# ETNK2
Organism: Homo sapiens
Evidence: text mining, prediction, high-throughput screens or automatic expansion of pathway diagrams; not curated as such by hand
Identifier: Q9NVF9
Protein name: Ethanolamine kinase 2

Text-mined or predicted regulation:
- Transcription factors without a cited paper, each regulates transcription of ETNK2: CEBPA, EGR1, ESR1, FOXA1, GATA3, TFAP2C [PAZAR, DoRothEA confidence D]; HNF4A [JASPAR, PAZAR, DoRothEA confidence C]